Organism: Brassica rapa ssp. Pekinensis
Source: ChinesecabbageCyc enzyme list, placed on PMN pathways by enzyme name (computationally predicted pathway/genome database)

Reaction steps:
1. UDP + a reduced thioredoxin => dUDP + an oxidized thioredoxin + H2O (EC 1.17.4.1)
   enzyme: ribonucleoside-diphosphate reductase, encoded by BRAA03G052210.3.5C, BRAA10G029910.3.5C, BRAA06G039250.3.5C, BRAA06G043700.3.5C, BRAA07G005920.3.5C, BRAA07G009760.3.5C, BRAA07G015840.3.5C, BRAA08G022920.3.5C, BRAA02G038870.3.5C
2. ATP + dUDP => ADP + dUTP (EC 2.7.4.6)
   no enzyme is linked to this step in the database
3. dUTP + H2O => H+ + dUMP + diphosphate (EC 3.6.1.23, 3.6.1.9)
   enzyme: dUTP diphosphatase, encoded by BRAA06G020530.3.5C
4. a 5,10-methylenetetrahydrofolate + dUMP => dTMP + a 7,8-dihydrofolate (EC 2.1.1.45)
   enzyme: thymidylate synthase, encoded by BRAA03G026060.3.5C, BRAA03G043560.3.5C, BRAA03G059970.3.5C, BRAA01G003710.3.5C
5. ATP + dTMP => ADP + dTDP (EC 2.7.4.12, 2.7.4.13, 2.7.4.9)
   enzyme: dTMP kinase, encoded by BRAA10G017380.3.5C, BRAA06G004880.3.5C
6. ATP + dTDP => ADP + dTTP (EC 2.7.4.6)
   no enzyme is linked to this step in the database
7. H2O + CTP => H+ + phosphate + CDP (EC 3.6.1.15)
   no enzyme is linked to this step in the database
8. CDP + a reduced thioredoxin => dCDP + an oxidized thioredoxin + H2O (EC 1.17.4.1)
   enzyme: ribonucleoside-diphosphate reductase, encoded by BRAA03G052210.3.5C, BRAA10G029910.3.5C, BRAA06G039250.3.5C, BRAA06G043700.3.5C, BRAA07G005920.3.5C, BRAA07G009760.3.5C, BRAA07G015840.3.5C, BRAA08G022920.3.5C, BRAA02G038870.3.5C
9. ATP + dCDP => ADP + dCTP (EC 2.7.4.6)
   no enzyme is linked to this step in the database

Genes (16): BRAA03G052210.3.5C, BRAA10G029910.3.5C, BRAA06G039250.3.5C, BRAA06G043700.3.5C, BRAA07G005920.3.5C, BRAA07G009760.3.5C, BRAA07G015840.3.5C, BRAA08G022920.3.5C, BRAA02G038870.3.5C, BRAA06G020530.3.5C, BRAA03G026060.3.5C, BRAA03G043560.3.5C, BRAA03G059970.3.5C, BRAA01G003710.3.5C, BRAA10G017380.3.5C, BRAA06G004880.3.5C

The pathway described above is: pyrimidine deoxyribonucleotides de novo biosynthesis I

Identifier: PWY-7184
Pathway class: Metabolic Clusters; Pyrimidine Deoxyribonucleotide De Novo Biosynthesis
Part of: superpathway of pyrimidine deoxyribonucleotides de novo biosynthesis; superpathway of pyrimidine deoxyribonucleotides de novo biosynthesis (E. coli)
Evidence in the reference record: experimental

Summary (from the reference record of this pathway):
General Background Pyrimidine and purine nucleoside triphosphates are the activated precursors of DNA and RNA. The pyrimidine deoxyribonucleoside triphosphates dCTP and dTTP are incorporated into DNA while the ribonucleoside triphosphates CTP and UTP are incorporated into RNA. In addition, their diphosphates form activated derivatives of other molecules, such as UDP-α-D-glucose, CMP-3-deoxy-β-D-manno-octulosonate and dTDP-α-D-fucopyranose, for use in biosynthesis of polysaccharides, glycoproteins and phospholipids [PMID 9576794, 12369616, 16024685, 16669783]. In addition to de novo biosynthesis, salvage pathways reutilize exogenous free bases and nucleosides and some of the resulting pyrimidine nucleotides can enter the de novo biosynthesis pathways (see pyrimidine ribonucleosides salvage I, pyrimidine nucleobases salvage I and pyrimidine deoxyribonucleosides salvage). The de novo biosynthetic pathways consume relatively large amounts of high energy phosphate and reducing power, and thus organisms prefer to use salvage pathways when possible. However, the de novo biosynthetic pathways are necessary when exogenous precursors are limiting. In order to conserve resources, the de novo pathways are regulated both by allosteric enzymes and at the gene expression level. These essential, evolutionarily conserved biosynthetic and salvage pathways are found in both prokaryotes and eukaryotes. About This Pathway The pathway shown here illustrates the most common route in which pyrimidine ribonucleotides (CDP and UDP) are converted to their corresponding deoxyribonucleotides, and the DNA-specific thymine deoxyribonucleoside triphosphate dTTP is formed. It is found in archaea, bacteria, fungi, plants and animals. Deoxyribonucleotides are synthesized by reduction of ribonucleotides at the C2' position, which in this pathway is catalyzed by the rate-limiting enzyme EC 1.17.4.1, ribonucleoside-diphosphate reductase. Since this enzyme, which plays a central role in DNA replication and repair, can only perform the reduction of nucleoside-diphosphates, the conversion of the product of de novo biosynthesis, UMP, to a deoxyuridine form requires phosphorylation to UDP followed by reduction to dUDP. Likewise, reduction of the first cytidine-nucleotide that is formed de novo, CTP, to a deoxycytidine form requires dephosphorylation to CDP followed by reduction to dCDP. Formation of the DNA-specific end product dTTP requires reductive methylation of dUMP to dTMP by 5,10-methylenetetrahydropteroyl mono-L-glutamate catalyzed by thymidylate synthase, EC 2.1.1.45 (some organisms have an alternative enzyme, as described in pyrimidine deoxyribonucleotides de novo biosynthesis III). The enzyme only accepts the mono-phosphorylated form dUMP. Thus, the first deoxyuridine nucleotide that is formed, dUDP, needs to be converted to the monophosphate form before it can be reduced/methylated. This is achieved in two steps - phosphorylation to dUTP, followed by the removal of a diphosphate group, resulting in dUMP. Once dTMP is formed, two phosphorylations follow to form dTTP. The first step is catalyzed by the highly specific thymidylate kinase, while the second step is catalyzed by the broad substrate range enzyme nucleoside diphosphate kinase. In organisms that contain the enzyme dCTP deaminase (EC 3.5.4.13"), a second route forms dUMP from dCDP (see pyrimidine deoxyribonucleotides de novo biosynthesis II).
